Homoserine biosynthesis

Organism: Prunus persica
Source: Plant Reactome R-PPE-1119295; GO: L-homoserine biosynthetic process (GO:0009090)

Inferred computationally, by protein orthology, from the curated rice pathway; names of forms and residue numbers follow that pathway's proteins.

Parent pathway: Amino acid biosynthesis

Steps in order:

Step 1: aspartate kinase
Inputs: L-Asp + ATP
Outputs: L-aspartyl-4-phosphate + ADP
Location: cytosol
Enzyme or catalyst: aspartate kinase, aspartate kinase activity (EC 2.7.2.4)
Where:
  L-Asp = L-aspartate(1-)
  L-aspartyl-4-phosphate = 4-phospho-L-aspartic acid
  aspartate kinase = any of Homologues of aspartokinase (LOC_OS03G63330.1), Homologues of bifunctional aspartokinase/homoserine dehydrogenase (LOC_OS08G25390.1)
  Homologues of aspartokinase (LOC_OS03G63330.1) = any of LOC18792572, LOC18782864
  Homologues of bifunctional aspartokinase/homoserine dehydrogenase (LOC_OS08G25390.1) = any of LOC18777206, LOC18767698
Followed by: step 2
Leads on, in another pathway, to: aspartate-semialdehyde dehydrogenase plastidic (in Lysine biosynthesis VI)

Step 2: aspartate-semialdehyde dehydrogenase
Inputs: L-aspartyl-4-phosphate + NADPH + H+
Outputs: L-aspartate-semialdehyde + NADP+ + Pi
Location: cytosol
Enzyme or catalyst: aspartate-semialdehyde dehydrogenase, aspartate-semialdehyde dehydrogenase (NADP+) activity (EC 1.2.1.11)
Where:
  L-aspartate-semialdehyde = L-aspartic 4-semialdehyde
  aspartate-semialdehyde dehydrogenase = any of LOC18767288, LOC18790198
Followed by: step 3
Leads on, in another pathway, to: dihydrodipicolinate synthase (in Lysine biosynthesis I)

Step 3: homoserine dehydrogenase
Inputs: L-aspartate-semialdehyde + H+ + NAD(P)H
Outputs: homoserine + NAD(P)+
Location: cytosol
Enzyme or catalyst: homoserine dehydrogenase, homoserine dehydrogenase activity (EC 1.1.1.3)
Where:
  NAD(P)H = any of NADH, NADPH
  homoserine = L-homoserine
  NAD(P)+ = any of NAD+, NADP+
  homoserine dehydrogenase = any of LOC18776436, Homologues of bifunctional aspartokinase/homoserine dehydrogenase (LOC_OS08G25390.1)
Leads on, in another pathway, to: homoserine kinase (in Methionine biosynthesis II)

Participating genes (7): LOC18767288, LOC18767698, LOC18776436, LOC18777206, LOC18782864, LOC18790198, LOC18792572